Molybdopterin biosynthesis in Thermosynechococcus vestitus BP-1

Class: Cofactor biosynthesis. Proteins placed by automatic annotation (unreviewed entries).

Member: molybdopterin molybdotransferase (EC 2.10.1.1). Genes: moeA (Q8DJ64)
  adenylyl-molybdopterin + molybdate = Mo-molybdopterin + AMP + H(+) [RHEA:35047]
Member: GTP 3',8-cyclase (EC 4.1.99.22). Genes: moaA (Q8DJ65)
  GTP + AH2 + S-adenosyl-L-methionine = (8S)-3',8-cyclo-7,8-dihydroguanosine 5'-triphosphate + 5'-deoxyadenosine + L-methionine + A + H(+) [RHEA:49576]
Member: cyclic pyranopterin monophosphate synthase (EC 4.6.1.17); molybdenum cofactor guanylyltransferase (EC 2.7.7.77). Genes: moaC (Q8DJ66)
  (8S)-3',8-cyclo-7,8-dihydroguanosine 5'-triphosphate = cyclic pyranopterin phosphate + diphosphate [RHEA:49580]
  Mo-molybdopterin + GTP + H(+) = Mo-molybdopterin guanine dinucleotide + diphosphate [RHEA:34243]
